MapMan bin: Carbohydrate metabolism > oxidative pentose phosphate pathway > non-oxidative phase > transaldolase
Species: Cenchrus purpureus
Database: MapMan bin assignment (PLAZA 5.0)
Identifier: 3.9.2.4
Parent bin: Carbohydrate metabolism > oxidative pentose phosphate pathway > non-oxidative phase

Genes assigned to this bin (2):
- GWHGAORA030355
- GWHGAORA046047
